MapMan bin: Cytoskeleton organisation > plastid movement > accessory motility factor (KAC)
Species: Aegilops tauschii
Database: MapMan bin assignment (PLAZA 5.0)
Identifier: 20.5.2
Parent bin: Cytoskeleton organisation > plastid movement

Genes assigned to this bin (1):
- AET7Gv20454900
